A KEGG organism pathway
Organism: Halorussus vallis (Prokaryotes > Archaea > Methanobacteriota > Halorussus)
Projected from a reference pathway through KEGG orthologs, so not all of it need apply to this organism.

[Reactions]
* Succinate + Quinone => Fumarate + Hydroquinone. Quinone + Succinate <=> Hydroquinone + Fumarate (R02164, EC 1.3.5.1). Catalysed by succinate dehydrogenase flavoprotein subunit: NGM07_04190; succinate dehydrogenase iron-sulfur subunit: NGM07_04185; succinate dehydrogenase cytochrome b subunit: sdhC (NGM07_04175); succinate dehydrogenase membrane anchor subunit: NGM07_04180.
* Ubiquinone + NADH + H+ => Ubiquinol + NAD+. Ubiquinone + NADH + H+ + 4 H+ <=> Ubiquinol + NAD+ + 4 H+ (R11945, EC 7.1.1.2). Catalysed by NADH-quinone oxidoreductase subunit A: NGM07_19415; NADH-quinone oxidoreductase subunit B: NGM07_16630, NGM07_19420; NADH-quinone oxidoreductase subunit F: NGM07_06795; NADH-quinone oxidoreductase subunit H: NGM07_19430, NGM07_20840; NADH-quinone oxidoreductase subunit I: NGM07_19435; NADH-quinone oxidoreductase subunit J: NGM07_19440, NGM07_19445; NADH-quinone oxidoreductase subunit K: nuoK (NGM07_19450); NADH-quinone oxidoreductase subunit L: nuoL (NGM07_19455); NADH-quinone oxidoreductase subunit M: NGM07_19460; NADH-quinone oxidoreductase subunit N: NGM07_19465; NADH-quinone oxidoreductase subunit C/D: NGM07_02550, NGM07_19425.

[Other genes on the map]
* NGM07_00485: FAD-dependent oxidoreductase [K03885; EC 1.6.5.9]
* NGM07_19085: NAD(P)/FAD-dependent oxidoreductase [K03885; EC 1.6.5.9]
* cyoE (NGM07_00585): heme o synthase [K02257; EC 2.5.1.141]
* NGM07_20990: cytochrome C oxidase subunit IV family protein [K02277; EC 7.1.1.9]
* NGM07_00575: heme-copper oxidase subunit III [K02276; EC 7.1.1.9]
* NGM07_07860: heme-copper oxidase subunit III [K02276; EC 7.1.1.9]
* NGM07_07850: cbb3-type cytochrome c oxidase subunit I [K02274; EC 7.1.1.9]
* NGM07_12555: cbb3-type cytochrome c oxidase subunit I [K02274; EC 7.1.1.9]
* ctaD (NGM07_19585): cytochrome c oxidase subunit I [K02274; EC 7.1.1.9]
* ctaD (NGM07_21110): cytochrome c oxidase subunit I [K02274; EC 7.1.1.9]
* NGM07_22215: cbb3-type cytochrome c oxidase subunit I [K02274; EC 7.1.1.9]
* NGM07_20985: cbb3-type cytochrome c oxidase subunit I [K15408; EC 7.1.1.9]
* coxB (NGM07_00580): cytochrome c oxidase subunit II [K02275; EC 7.1.1.9]
* coxB (NGM07_20980): cytochrome c oxidase subunit II [K02275; EC 7.1.1.9]
* NGM07_06915: COX15/CtaA family protein [K02259; EC 1.17.99.9]
* NGM07_12630: cytochrome ubiquinol oxidase subunit I [K00425; EC 7.1.1.7]
* NGM07_12635: cytochrome d ubiquinol oxidase subunit II [K00426; EC 7.1.1.7]
* NGM07_12875: ATP synthase subunit A [K02117; EC 7.1.2.2, 7.2.2.1]
* NGM07_12880: ATP synthase subunit B [K02118]
* NGM07_12865: V-type ATP synthase subunit C [K02119]
* NGM07_12885: V-type ATP synthase subunit D [K02120]
* NGM07_12860: V-type ATP synthase subunit E [K02121]
* NGM07_12870: V-type ATP synthase subunit F [K02122]
* ahaH (NGM07_12845): ATP synthase archaeal subunit H [K02107]
* NGM07_12850: V-type ATP synthase subunit I [K02123]
* NGM07_12855: F0F1 ATP synthase subunit C [K02124]
* NGM07_18505: inorganic diphosphatase [K01507; EC 3.6.1.1]

This pathway is Oxidative phosphorylation - Halorussus vallis.
KEGG pathway haxy00190
Class: Metabolism > Energy metabolism

[Modules complete in this genome]
* Succinate dehydrogenase, prokaryotes (M00149)
* Cytochrome c oxidase, prokaryotes (M00155)
* V/A-type ATPase, prokaryotes (M00159)
